AGORA2 Parabacteroides johnsonii CL02T12C29: Glycine, serine, alanine, and threonine metabolism
Organism: Parabacteroides johnsonii CL02T12C29
21 reactions and 28 genes.
Reactions are grouped by the subsystem they have in other AGORA2 strains.

1. O3-acetyl-L-serine:pyrazole 1-(2-amino-2-carboxyethyl)transferase
   O-Acetyl-L-serine + Pyrazole ⇌ Acetate + beta-Pyrazol-1-ylalanine + H+  (cytoplasm)
   Genes: WP_008155321.1

2. aspartate kinase, irreversible
   L-aspartate + ATP → 4-Phospho-L-aspartate + ADP  (cytoplasm)
   Genes: 999419.3.1303.peg or 999419.3.697.peg or 999419.3.846.peg

3. aspartate-semialdehyde dehydrogenase, EC 1.2.1.11
   L-Aspartate 4-semialdehyde + NADP+ + phosphate ⇌ 4-Phospho-L-aspartate + H+ + NADPH  (cytoplasm)
   Genes: 999419.3.1880_2.peg

4. Choline sulfate sulfohydrolase, EC 3.1.6.6
   Choline sulfate + H2O → Choline + H+ + sulfate  (cytoplasm)
   Genes: HMPREF1077_RS12185 or HMPREF1077_RS01640

5. L-2,4-diaminobutyrate acetyltransferase
   Acetyl-CoA + L-2,4-Diaminobutanoate ⇌ CoA + H+ + N-gamma-Acetyldiaminobutyrate  (cytoplasm)
   Genes: WP_008158510.1

6. glycerate dehydrogenase, EC 1.1.1.29
   H+ + 3-hydroxypyruvate + NADH ⇌ D-glycerate + NAD+  (cytoplasm)
   Genes: HMPREF1077_RS08350 or HMPREF1077_RS06235 or HMPREF1077_RS06235 or HMPREF1077_RS08350 or HMPREF1077_RS06235 or HMPREF1077_RS08350

7. Glycerate dehydrogenase (NADP), EC 1.1.1.79, 1.1.1.81
   H+ + 3-hydroxypyruvate + NADPH ⇌ D-glycerate + NADP+  (cytoplasm)
   Genes: HMPREF1077_RS08350 or HMPREF1077_RS06235 or HMPREF1077_RS06235 or HMPREF1077_RS08350

8. homoserine dehydrogenase (NADH), EC 1.1.1.3
   L-homoserine + NAD+ ⇌ L-Aspartate 4-semialdehyde + H+ + NADH  (cytoplasm)
   Genes: 999419.3.1303_1.peg

9. homoserine dehydrogenase (NADPH), EC 1.1.1.3
   L-homoserine + NADP+ ⇌ L-Aspartate 4-semialdehyde + H+ + NADPH  (cytoplasm)
   Genes: 999419.3.1303.peg

10. homoserine kinase, EC 2.7.1.39
   ATP + L-homoserine → ADP + H+ + O-phosphonato-L-homoserine(2-)  (cytoplasm)
   Genes: 999419.3.1302_7.peg

11. Threonine Synthase, EC 4.2.3.1
   H2O + O-phosphonato-L-homoserine(2-) → phosphate + L-threonine  (cytoplasm)
   Genes: 999419.3.1301.peg

12. Threonine Aldolase, EC 4.1.2.5
   L-threonine ⇌ Acetaldehyde + Glycine  (cytoplasm)
   Genes: 999419.3.1050.peg

13. glycine-cleavage complex, EC 1.4.4.2
   Glycine + H+ + Lipoylprotein → S-Aminomethyldihydrolipoylprotein + CO2  (cytoplasm)
   Genes: HMPREF1077_RS04610

14. glycine cleavage complex, EC 2.1.2.10
   S-Aminomethyldihydrolipoylprotein + 5,6,7,8-Tetrahydrofolate → Dihydrolipolprotein + 5,10-Methylenetetrahydrofolate + Ammonium  (cytoplasm)
   Genes: (HMPREF1077_RS08550 and HMPREF1077_RS06420) or HMPREF1077_RS07450 or WP_036607709.1

15. glycine-cleavage complex, EC 1.8.1.4
   Dihydrolipolprotein + NAD+ → H+ + Lipoylprotein + NADH  (cytoplasm)
   Genes: HMPREF1077_RS07950 or (HMPREF1077_RS04610 and HMPREF1077_RS08550) or unknown genes and HMPREF1077_RS08550)

16. Glycine Hydroxymethyltransferase, Reversible, EC 2.1.2.1
   L-serine + 5,6,7,8-Tetrahydrofolate ⇌ Glycine + H2O + 5,10-Methylenetetrahydrofolate  (cytoplasm)
   Genes: 999419.3.2912.peg

17. glycine C-acetyltransferase, EC 2.3.1.29
   Acetyl-CoA + Glycine ⇌ L-2-amino-3-oxobutanoic acid + CoA  (cytoplasm)
   Genes: 999419.3.1136_5.peg or 999419.3.1341_4.peg

18. L-threonine dehydrogenase, EC 1.1.1.103
   NAD+ + L-threonine → L-2-amino-3-oxobutanoic acid + H+ + NADH  (cytoplasm)
   Genes: 999419.3.1343.peg

19. 3-Phospho-D-glycerateNAD+ 2-oxidoreductase, EC 1.1.1.95
   3-Phospho-D-glycerate + NAD+ ⇌ 3-phosphonatooxypyruvate(3-) + H+ + NADH  (cytoplasm)
   Genes: 999419.3.977.peg

20. Phosphoserine Transaminase, EC 2.6.1.52
   3-phosphonatooxypyruvate(3-) + L-glutamate → 2-Oxoglutarate + O-Phospho-L-serine  (cytoplasm)
   Genes: 999419.3.976_2.peg

21. Phosphoserine Phosphatase (L-Serine), EC 3.1.3.3
   H2O + O-Phospho-L-serine → phosphate + L-serine  (cytoplasm)
   Genes: 999419.3.1975_7.peg or 999419.3.2943_4.peg

Genes: WP_008155321.1, 999419.3.1880_2.peg, 999419.3.1303.peg, 999419.3.697.peg, 999419.3.846.peg, HMPREF1077_RS12185, HMPREF1077_RS01640, WP_008158510.1, HMPREF1077_RS04610, HMPREF1077_RS08550, HMPREF1077_RS06420, HMPREF1077_RS07450, WP_036607709.1, HMPREF1077_RS07950, 999419.3.2912.peg, 999419.3.1136_5.peg, 999419.3.1341_4.peg, HMPREF1077_RS08350, HMPREF1077_RS06235, 999419.3.1303_1.peg, 999419.3.1302_7.peg, 999419.3.977.peg, 999419.3.976_2.peg, 999419.3.1975_7.peg, 999419.3.2943_4.peg, 999419.3.1050.peg, 999419.3.1343.peg, 999419.3.1301.peg